A KEGG organism pathway
Organism: Ogataea parapolymorpha (Eukaryotes > Fungi > Ascomycetes > Pichiomycetes)
Genes are placed on KEGG's reference pathway by orthology. The organism may not use every step.

[Reactions]
2-Aminoethylphosphonate => CMP-2-aminoethylphosphonate. CTP + 2-Aminoethylphosphonate <=> Diphosphate + CMP-2-aminoethylphosphonate (R04247, EC 2.7.7.14). Catalysed by ethanolamine-phosphate cytidylyltransferase: HPODL_03821.
CMP-2-aminoethylphosphonate => Diacylglyceryl-2-aminoethylphosphonate. CMP-2-aminoethylphosphonate + 1,2-Diacyl-sn-glycerol <=> CMP + Diacylglyceryl-2-aminoethylphosphonate (R04920, EC 2.7.8.1). Catalysed by ethanolaminephosphotransferase: HPODL_02893.
N-Trimethyl-2-aminoethylphosphonate => CMP-N-trimethyl-2-aminoethylphosphonate. CTP + N-Trimethyl-2-aminoethylphosphonate <=> Diphosphate + CMP-N-trimethyl-2-aminoethylphosphonate (R02590, EC 2.7.7.15). Catalysed by choline-phosphate cytidylyltransferase: HPODL_03737.

Name of this pathway: Phosphonate and phosphinate metabolism - Ogataea parapolymorpha
KEGG pathway opa00440
Class: Metabolism > Metabolism of other amino acids
